Organism: Mucilaginibacter ginsenosidivorax. Proteins placed by automatic annotation (unreviewed entries).

Sub-pathway: UDP from UMP (UMPK route)
Step 1 of 1: UMP kinase (EC 2.7.4.22). Genes: pyrH (FSB76_14490, A0A5B8VZX5)
  UMP + ATP = UDP + ADP [RHEA:24400]

Sub-pathway: CTP from UDP
Step 2 of 2: CTP synthase (glutamine hydrolyzing) (EC 6.3.4.2). Genes: pyrG (FSB76_02975, A0A5B8VXH3)
  UTP + L-glutamine + ATP + H2O = CTP + L-glutamate + ADP + phosphate + 2 H(+) [RHEA:26426]
  L-glutamine + H2O = L-glutamate + NH4(+) [RHEA:15889]
  UTP + NH4(+) + ATP = CTP + ADP + phosphate + 2 H(+) [RHEA:16597]

Pathway: CTP biosynthesis via de novo pathway (pyrimidine metabolism) in Mucilaginibacter ginsenosidivorax.
